Nicotinate and nicotinamide metabolism in Candidatus Caccopulliclostridium gallistercoris
Subsystem of SRR22360817_bin.1 (ParkinsonLab/Chicken_microbiome), a genome-scale metabolic model of Candidatus Caccopulliclostridium gallistercoris. It holds 4 reactions.
The model file names no subsystems; reactions are grouped by the subsystem or pathway that their identifiers have in BiGG, VMH, KEGG or MetaCyc, so a group may be only a fragment of its pathway.

reaction | equation | compartment | EC | gene rule | PMID
Nicotinate D-ribonucleotide:diphosphate phosphoribosyltransferase | PRPP + Niacin => PPi + Nicotinate ribonucleotide | cytosol | 6.3.4.21, 2.4.2.11 | - | -
ATP:nicotinamide-nucleotide adenylyltransferase | ATP + Nicotinate ribonucleotide <=> PPi + Deamido-NAD | cytosol | 2.7.7.18 | - | -
deamido-NAD+:ammonia ligase (AMP-forming) | ATP + NH3 + Deamido-NAD => AMP + 2 H+ + PPi + NAD | cytosol | 6.3.1.5 | - | -
Nicotinate-nucleotide:pyrophosphate phosphoribosyltransferase (carboxylating) | H+ + PRPP + Quinolinate => PPi + CO2 + Nicotinate ribonucleotide | cytosol | 2.4.2.19 | - | -